Organism: Dioscorea dumetorum
Source: MapMan bin assignment (PLAZA 5.0)

3'-hydroxylase (11):
DDU791G0004, DDU801G0281, DDU801G0376, DDU274G0156, DDU791G0025, DDU791G0006, DDU791G0029, DDU801G0057, DDU791G0037, DDU801G0494, DDU801G0235

3',5'-hydroxylase (1):
DDU477G0055

Flavanone 3-hydroxylase (1):
DDU689G0445

MapMan bin: Secondary metabolism > phenolics > flavonoid biosynthesis > dihydroflavonols
Identifier: 9.2.2.5
Parent bin: Secondary metabolism > phenolics > flavonoid biosynthesis
Child terms with annotated genes: Secondary metabolism > phenolics > flavonoid biosynthesis > dihydroflavonols > flavonoid 3'-hydroxylase (11); Secondary metabolism > phenolics > flavonoid biosynthesis > dihydroflavonols > flavonoid 3',5'-hydroxylase (1); Secondary metabolism > phenolics > flavonoid biosynthesis > dihydroflavonols > flavanone 3-hydroxylase (1)
